Organism: Prunus mume
Source: PlantRegMap
Method: promoter scan with the factor's binding motif, no further support

Genes with the motif in their promoter (244):
CBF, LOC103318568, LOC103318679, LOC103318692, LOC103318765, LOC103318876, LOC103319093, LOC103319142, LOC103319494, LOC103319633, LOC103319694, LOC103319716, LOC103319732, LOC103319754, LOC103319809, LOC103319838, LOC103320299, LOC103320310, LOC103320311, LOC103320322, LOC103320610, LOC103320713, LOC103320765, LOC103320917, LOC103320921,
LOC103320954, LOC103321231, LOC103321259, LOC103321427, LOC103321522, LOC103321838, LOC103321952, LOC103322076, LOC103322139, LOC103322185, LOC103322232, LOC103322634, LOC103322649, LOC103322803, LOC103322817, LOC103322922, LOC103323236, LOC103323239, LOC103323356, LOC103323392, LOC103323400, LOC103323440, LOC103323476, LOC103323477, LOC103323552,
LOC103323657, LOC103323698, LOC103323708, LOC103323828, LOC103323898, LOC103323920, LOC103324044, LOC103324376, LOC103324534, LOC103324803, LOC103325182, LOC103325297, LOC103325379, LOC103325741, LOC103325968, LOC103326085, LOC103326369, LOC103326415, LOC103326481, LOC103326499, LOC103326686, LOC103326706, LOC103326829, LOC103326944, LOC103327148,
LOC103327357, LOC103327431, LOC103327443, LOC103327446, LOC103327447, LOC103327560, LOC103327834, LOC103327882, LOC103327898, LOC103328034, LOC103328139, LOC103328242, LOC103328384, LOC103328386, LOC103328453, LOC103328491, LOC103328953, LOC103328998, LOC103329185, LOC103329319, LOC103329331, LOC103329627, LOC103329636, LOC103329732, LOC103329817,
LOC103330218, LOC103330228, LOC103330293, LOC103330309, LOC103330360, LOC103330579, LOC103330674, LOC103331016, LOC103331181, LOC103331629, LOC103331697, LOC103331704, LOC103331961, LOC103331962, LOC103331963, LOC103331979, LOC103331988, LOC103331990, LOC103332268, LOC103332327, LOC103332329, LOC103332481, LOC103332567, LOC103332844, LOC103332937,
LOC103332973, LOC103332974, LOC103333080, LOC103333188, LOC103333229, LOC103333255, LOC103333363, LOC103333393, LOC103333587, LOC103333686, LOC103333894, LOC103333930, LOC103334052, LOC103334267, LOC103334282, LOC103334392, LOC103334480, LOC103334636, LOC103334703, LOC103334995, LOC103335362, LOC103335377, LOC103335439, LOC103335464, LOC103335465,
LOC103335492, LOC103335523, LOC103335685, LOC103335706, LOC103335852, LOC103336129, LOC103336140, LOC103336499, LOC103336636, LOC103336641, LOC103336642, LOC103336711, LOC103336871, LOC103336895, LOC103336963, LOC103337099, LOC103337165, LOC103337181, LOC103337406, LOC103337463, LOC103337675, LOC103337750, LOC103337839, LOC103337999, LOC103338052,
LOC103338053, LOC103338094, LOC103338275, LOC103339145, LOC103339198, LOC103339434, LOC103339518, LOC103339527, LOC103339848, LOC103339868, LOC103339893, LOC103339929, LOC103340063, LOC103340088, LOC103340206, LOC103340265, LOC103340298, LOC103340373, LOC103340538, LOC103340554, LOC103340628, LOC103340746, LOC103340816, LOC103340856, LOC103341082,
LOC103341084, LOC103341188, LOC103341233, LOC103341549, LOC103341948, LOC103341985, LOC103342040, LOC103342162, LOC103342252, LOC103342295, LOC103342328, LOC103342336, LOC103342442, LOC103342475, LOC103342671, LOC103343060, LOC103343434, LOC103344140, LOC103344185, LOC103344337, LOC103344469, LOC103344499, LOC103344530, LOC103344562, LOC103344650,
LOC103344651, LOC107880152, LOC107880248, LOC107880298, LOC107880415, LOC107880513, LOC107880645, LOC107880720, LOC107880811, LOC107881466, LOC107881713, LOC107881727, LOC107881760, LOC107882000, TRNAH-GUG, TRNAN-GUU, TRNAP-AGG, TRNAS-GCU, trnR-ACG

Regulon: LOC103342808 targets
Product: basic helix-loop-helix (bHLH) DNA-binding superfamily protein
